Organism: Furfurilactobacillus rossiae L1, genome GCF_013394005.1 (Bacilli); 11 of 11 orthologous groups of one pathway present.

- MurA, UDP-N-acetylglucosamine enolpyruvyl transferase (COG0766; EC 2.5.1.7): LROSL1_RS03700 (WP_017260506.1, 427 aa), LROSL1_RS09475 (WP_178914430.1, 436 aa)
  phosphoenolpyruvate + UDP-N-acetyl-alpha-D-glucosamine = UDP-N-acetyl-3-O-(1-carboxyvinyl)-alpha-D-glucosamine + phosphate
- MurB, UDP-N-acetylmuramate dehydrogenase (COG0812; 1.3.1.98): LROSL1_RS09795 (WP_017262235.1, 303 aa)
  UDP-N-acetyl-alpha-D-muramate + NADP(+) = UDP-N-acetyl-3-O-(1-carboxyvinyl)-alpha-D-glucosamine + NADPH + H(+)
- MurC, UDP-N-acetylmuramate-alanine ligase (COG0773; EC 6.3.2.8): LROSL1_RS05520 (WP_017261682.1, 444 aa)
  UDP-N-acetyl-alpha-D-muramate + L-alanine + ATP = UDP-N-acetyl-alpha-D-muramoyl-L-alanine + ADP + phosphate + H(+)
- MurD, UDP-N-acetylmuramoylalanine-D-glutamate ligase (COG0771; EC 6.3.2.9): LROSL1_RS08735 (WP_017262811.1, 460 aa)
  UDP-N-acetyl-alpha-D-muramoyl-L-alanine + D-glutamate + ATP = UDP-N-acetyl-alpha-D-muramoyl-L-alanyl-D-glutamate + ADP + phosphate + H(+)
- MurE, UDP-N-acetylmuramyl tripeptide synthase (COG0769; EC 6.3.2.13): LROSL1_RS05305 (WP_178913965.1, 515 aa), LROSL1_RS09555 (WP_017261023.1, 453 aa)
  UDP-N-acetyl-alpha-D-muramoyl-L-alanyl-D-glutamate + meso-2,6-diaminopimelate + ATP = UDP-N-acetyl-alpha-D-muramoyl-L-alanyl-gamma-D-glutamyl-meso-2,6-diaminopimelate + ADP + phosphate + H(+)
- MurF, UDP-N-acetylmuramyl pentapeptide synthase (COG0770; EC 6.3.2.10): LROSL1_RS03730 (WP_178913807.1, 465 aa)
  UDP-N-acetyl-alpha-D-muramoyl-L-alanyl-gamma-D-glutamyl-L-lysine + D-alanyl-D-alanine + ATP = UDP-N-acetyl-alpha-D-muramoyl-L-alanyl-gamma-D-glutamyl-L-lysyl-D-alanyl-D-alanine + ADP + phosphate + H(+)
- Rfe, UDP-N-acetylmuramyl pentapeptide phosphotransferase/UDP-N-acetylglucosamine-1-phosphate transferase (COG0472; EC 2.7.8.13): LROSL1_RS08740 (WP_161004392.1, 322 aa)
  UDP-N-acetyl-alpha-D-muramoyl-L-alanyl-gamma-D-glutamyl-L-lysyl-D-alanyl-D-alanine + di-trans,octa-cis-undecaprenyl phosphate = Mur2Ac(oyl-L-Ala-gamma-D-Glu-L-Lys-D-Ala-D-Ala)-di-trans,octa-cis-undecaprenyl diphosphate + UMP
- MurG, UDP-N-acetylglucosamine:LPS N-acetylglucosamine transferase (COG0707; EC 2.4.1.227): LROSL1_RS08730 (WP_178914374.1, 371 aa)
  Mur2Ac(oyl-L-Ala-gamma-D-Glu-L-Lys-D-Ala-D-Ala)-di-trans,octa-cis-undecaprenyl diphosphate + UDP-N-acetyl-alpha-D-glucosamine = beta-D-GlcNAc-(1->4)-Mur2Ac(oyl-L-Ala-gamma-D-Glu-L-Lys-D-Ala-D-Ala)-di-trans,octa-cis-undecaprenyl diphosphate + UDP + H(+)
- MurI, Glutamate racemase (COG0796; EC 5.1.1.3): LROSL1_RS09130 (WP_026017071.1, 271 aa)
  L-glutamate = D-glutamate
- DdlA, D-alanine-D-alanine ligase (COG1181; EC 6.3.2.4): LROSL1_RS09435 (WP_178914428.1, 377 aa)
  2 D-alanine + ATP = D-alanyl-D-alanine + ADP + phosphate + H(+)
- Alr, Alanine racemase (COG0787; EC 5.1.1.1): LROSL1_RS03745 (WP_017260496.1, 384 aa)
  L-alanine = D-alanine

Pathway or system: Mureine biosynthesis.
